# Butanoate metabolism - Acidithiobacillus sulfuriphilus
KEGG pathway asuu00650
Organism: Acidithiobacillus sulfuriphilus (Prokaryotes > Bacteria > other Pseudomonadota > Acidithiobacillus)
The steps and any description are KEGG's general ones. This genome's genes are matched to them by orthology.
Only part of this genome's gene assignments is listed here.
Class: Metabolism > Carbohydrate metabolism

## Reactions
Pyruvate => (S)-2-Acetolactate. (S)-2-Acetolactate + CO2 <=> 2 Pyruvate (R00226, EC 2.2.1.6). Catalysed by acetolactate synthase I/III small subunit: ilvN (EC580_005220).
